L-lysine biosynthesis via DAP pathway in Mannheimia bovis

Class: Amino-acid biosynthesis. Proteins placed by automatic annotation (unreviewed entries).

Sub-pathway: (S)-tetrahydrodipicolinate from L-aspartate
Step 1 of 4: aspartate kinase (EC 2.7.2.4). Genes: lysC (ICJ55_08240, A0A7H1C178)
  L-aspartate + ATP = 4-phospho-L-aspartate + ADP [RHEA:23776]
Step 1 of 4: aspartate kinase (EC 2.7.2.4); homoserine dehydrogenase (EC 1.1.1.3). Genes: thrA (ICJ55_05445, A0A7H1C5B3)
  L-aspartate + ATP = 4-phospho-L-aspartate + ADP [RHEA:23776]
  L-homoserine + NADP(+) = L-aspartate 4-semialdehyde + NADPH + H(+) [RHEA:15761]
  L-homoserine + NAD(+) = L-aspartate 4-semialdehyde + NADH + H(+) [RHEA:15757]
Step 2 of 4: aspartate-semialdehyde dehydrogenase (EC 1.2.1.11). Genes: asd (ICJ55_09940, A0A7H1C246)
  L-aspartate 4-semialdehyde + phosphate + NADP(+) = 4-phospho-L-aspartate + NADPH + H(+) [RHEA:24284]
Step 3 of 4: 4-hydroxy-tetrahydrodipicolinate synthase (EC 4.3.3.7). Genes: dapA (ICJ55_06115, A0A7H1C038)
  L-aspartate 4-semialdehyde + pyruvate = (2S,4S)-4-hydroxy-2,3,4,5-tetrahydrodipicolinate + H2O + H(+) [RHEA:34171]
Step 4 of 4: 4-hydroxy-tetrahydrodipicolinate reductase (EC 1.17.1.8). Genes: dapB (ICJ55_07845, A0A7H1C106)
  (S)-2,3,4,5-tetrahydrodipicolinate + NADP(+) + H2O = (2S,4S)-4-hydroxy-2,3,4,5-tetrahydrodipicolinate + NADPH + H(+) [RHEA:35331]
  (S)-2,3,4,5-tetrahydrodipicolinate + NAD(+) + H2O = (2S,4S)-4-hydroxy-2,3,4,5-tetrahydrodipicolinate + NADH + H(+) [RHEA:35323]

Sub-pathway: LL-2,6-diaminopimelate from (S)-tetrahydrodipicolinate (succinylase route)
Step 1 of 3: 2,3,4,5-tetrahydropyridine-2,6-dicarboxylate N-succinyltransferase (EC 2.3.1.117). Genes: dapD (ICJ55_02880, A0A7H1C406)
  (S)-2,3,4,5-tetrahydrodipicolinate + succinyl-CoA + H2O = (S)-2-succinylamino-6-oxoheptanedioate + CoA [RHEA:17325]
Step 3 of 3: succinyl-diaminopimelate desuccinylase (EC 3.5.1.18). Genes: dapE (ICJ55_03775, A0A7H1C4G0)
  N-succinyl-(2S,6S)-2,6-diaminopimelate + H2O = (2S,6S)-2,6-diaminopimelate + succinate [RHEA:22608]

Sub-pathway: DL-2,6-diaminopimelate from LL-2,6-diaminopimelate
Step 1 of 1: diaminopimelate epimerase (EC 5.1.1.7). Genes: dapF (ICJ55_01570, A0A7H1C3B9)
  (2S,6S)-2,6-diaminopimelate = meso-2,6-diaminopimelate [RHEA:15393]

Sub-pathway: L-lysine from DL-2,6-diaminopimelate
Step 1 of 1: diaminopimelate decarboxylase (EC 4.1.1.20). Genes: lysA (ICJ55_02665, A0A7H1C3W4)
  meso-2,6-diaminopimelate + H(+) = L-lysine + CO2 [RHEA:15101]
